A KEGG organism pathway
Organism: Marinovum algicola (Prokaryotes > Bacteria > Alphaproteobacteria > Marinovum)
The steps and any description are KEGG's general ones. This genome's genes are matched to them by orthology.

Reaction sequence 1
(1) Phosphoenolpyruvate + D-Erythrose 4-phosphate => 2-Dehydro-3-deoxy-D-arabino-heptonate 7-phosphate. Phosphoenolpyruvate + D-Erythrose 4-phosphate + H2O <=> 2-Dehydro-3-deoxy-D-arabino-heptonate 7-phosphate + Orthophosphate (R01826, EC 2.5.1.54). Catalysed by 3-deoxy-7-phosphoheptulonate synthase: MALG_01775.
(2) 2-Dehydro-3-deoxy-D-arabino-heptonate 7-phosphate => 3-Dehydroquinate. 2-Dehydro-3-deoxy-D-arabino-heptonate 7-phosphate <=> 3-Dehydroquinate + Orthophosphate (R03083, EC 4.2.3.4). Catalysed by 3-dehydroquinate synthase: MALG_01614.
(3) 3-Dehydroquinate <=> 3-Dehydroshikimate. 3-Dehydroquinate <=> 3-Dehydroshikimate + H2O (R03084, EC 4.2.1.10). Catalysed by 3-dehydroquinate dehydratase II: MALG_04311.
(4) 3-Dehydroshikimate <=> Shikimate. Shikimate + NADP+ <=> 3-Dehydroshikimate + NADPH + H+ (R02413, EC 1.1.1.25). Catalysed by shikimate dehydrogenase: MALG_03586.
(5) Shikimate => Shikimate 3-phosphate. ATP + Shikimate <=> ADP + Shikimate 3-phosphate (R02412, EC 2.7.1.71). Catalysed by shikimate kinase: MALG_01613.
(6) Shikimate 3-phosphate <=> 5-O-(1-Carboxyvinyl)-3-phosphoshikimate. Phosphoenolpyruvate + Shikimate 3-phosphate <=> Orthophosphate + 5-O-(1-Carboxyvinyl)-3-phosphoshikimate (R03460, EC 2.5.1.19). Catalysed by 3-phosphoshikimate 1-carboxyvinyltransferase: MALG_02992.
(7) 5-O-(1-Carboxyvinyl)-3-phosphoshikimate => Chorismate. 5-O-(1-Carboxyvinyl)-3-phosphoshikimate <=> Chorismate + Orthophosphate (R01714, EC 4.2.3.5). Catalysed by chorismate synthase: MALG_03051.

Reaction sequence 2
(1) Chorismate => Anthranilate. Chorismate + Ammonia <=> Anthranilate + Pyruvate + H2O (R00985, EC 4.1.3.27). Catalysed by anthranilate synthase component I: MALG_01552; anthranilate synthase component II: MALG_02044. Alternatively: Chorismate + L-Glutamine <=> Anthranilate + Pyruvate + L-Glutamate (R00986, EC 4.1.3.27). Catalysed by anthranilate synthase component I: MALG_01552; anthranilate synthase component II: MALG_02044.
(2) Anthranilate <=> N-(5-Phospho-D-ribosyl)anthranilate. N-(5-Phospho-D-ribosyl)anthranilate + Diphosphate <=> Anthranilate + 5-Phospho-alpha-D-ribose 1-diphosphate (R01073, EC 2.4.2.18). Catalysed by anthranilate phosphoribosyltransferase: MALG_02045.
(3) N-(5-Phospho-D-ribosyl)anthranilate <=> 1-(2-Carboxyphenylamino)-1-deoxy-D-ribulose 5-phosphate (R03509, EC 5.3.1.24). Catalysed by phosphoribosylanthranilate isomerase: MALG_02985.
(4) 1-(2-Carboxyphenylamino)-1-deoxy-D-ribulose 5-phosphate <=> Indoleglycerol phosphate. 1-(2-Carboxyphenylamino)-1-deoxy-D-ribulose 5-phosphate <=> Indoleglycerol phosphate + CO2 + H2O (R03508, EC 4.1.1.48). Catalysed by indole-3-glycerol phosphate synthase: MALG_02047.
(5) Indoleglycerol phosphate <=> L-Tryptophan. L-Serine + Indoleglycerol phosphate <=> L-Tryptophan + D-Glyceraldehyde 3-phosphate + H2O (R02722, EC 4.2.1.20). Catalysed by tryptophan synthase alpha chain: MALG_02608; tryptophan synthase beta chain: MALG_00603.

Reaction sequence 3
(1) Chorismate <=> Prephenate (R01715, EC 5.4.99.5). Catalysed by chorismate mutase: MALG_00783.
(2) Prephenate => Phenylpyruvate. Prephenate <=> Phenylpyruvate + H2O + CO2 (R01373, EC 4.2.1.51). Catalysed by prephenate dehydratase: MALG_02542.
(3) Phenylpyruvate <=> L-Phenylalanine. L-Phenylalanine + 2-Oxoglutarate <=> Phenylpyruvate + L-Glutamate (R00694, EC 2.6.1.1, 2.6.1.9). Catalysed by aspartate aminotransferase: MALG_00705, MALG_01872; aspartate aminotransferase: MALG_03110; histidinol-phosphate aminotransferase: MALG_02898, MALG_02793.

Further reactions
Prephenate <=> 3-(4-Hydroxyphenyl)pyruvate. Prephenate + NAD+ <=> 3-(4-Hydroxyphenyl)pyruvate + CO2 + NADH + H+ (R01728, EC 1.3.1.12). Catalysed by cyclohexadieny/prephenate dehydrogenase: MALG_02792.
3-(4-Hydroxyphenyl)pyruvate <=> L-Tyrosine. L-Tyrosine + 2-Oxoglutarate <=> 3-(4-Hydroxyphenyl)pyruvate + L-Glutamate (R00734, EC 2.6.1.1, 2.6.1.9). Catalysed by aspartate aminotransferase: MALG_00705, MALG_01872; aspartate aminotransferase: MALG_03110; histidinol-phosphate aminotransferase: MALG_02898, MALG_02793.
L-Arogenate => L-Tyrosine. L-Arogenate + NAD+ <=> L-Tyrosine + CO2 + NADH + H+ (R00732, EC 1.3.1.43). Catalysed by cyclohexadieny/prephenate dehydrogenase: MALG_02792.
L-Arogenate => L-Phenylalanine. L-Arogenate <=> L-Phenylalanine + H2O + CO2 (R00691, EC 4.2.1.51). Catalysed by prephenate dehydratase: MALG_02542.
3-Dehydroshikimate => 3,4-Dihydroxybenzoate. 3-Dehydroshikimate <=> 3,4-Dihydroxybenzoate + H2O (R01627, EC 4.2.1.118). Catalysed by 3-dehydroshikimate dehydratase: MALG_04309.
Shikimate <=> 3-Dehydroshikimate. Shikimate + NAD+ <=> 3-Dehydroshikimate + NADH + H+ (R06847, EC 1.1.1.24). Catalysed by quinate/shikimate dehydrogenase (NAD+): MALG_04308.
Indoleglycerol phosphate <=> Indole. Indoleglycerol phosphate <=> Indole + D-Glyceraldehyde 3-phosphate (R02340, EC 4.2.1.20). Catalysed by tryptophan synthase alpha chain: MALG_02608; tryptophan synthase beta chain: MALG_00603.
Indole => L-Tryptophan. L-Serine + Indole <=> L-Tryptophan + H2O (R00674, EC 4.2.1.20). Catalysed by tryptophan synthase alpha chain: MALG_02608; tryptophan synthase beta chain: MALG_00603.
L-Phenylalanine => L-Tyrosine. Tetrahydrobiopterin + L-Phenylalanine + Oxygen <=> Dihydrobiopterin + L-Tyrosine + H2O (R01795, EC 1.14.16.1). Catalysed by phenylalanine-4-hydroxylase: MALG_01429.
Quinate <=> 3-Dehydroquinate. Quinate + NAD+ <=> 3-Dehydroquinate + NADH + H+ (R01872, EC 1.1.1.24). Catalysed by quinate/shikimate dehydrogenase (NAD+): MALG_04308.

This pathway is Phenylalanine, tyrosine and tryptophan biosynthesis - Marinovum algicola.
KEGG pathway malg00400
Class: Metabolism > Amino acid metabolism

Modules complete in this genome
Shikimate pathway, phosphoenolpyruvate + erythrose-4P => chorismate (M00022)
Tryptophan biosynthesis, chorismate => tryptophan (M00023)
